Selenocysteinyl-tRNA(Sec) biosynthesis in Bartonella rochalimae ATCC BAA-1498

Class: Aminoacyl-tRNA biosynthesis. Proteins placed by automatic annotation (unreviewed entries).

Sub-pathway: L-seryl-tRNA(Sec) from L-serine and tRNA(Sec)
Step 1 of 1: serine--tRNA ligase (EC 6.1.1.11). Genes: serS (O99_00544, E6YMR6)
  tRNA(Sec) + L-serine + ATP = L-seryl-tRNA(Sec) + AMP + diphosphate + H(+) [RHEA:42580]
  tRNA(Ser) + L-serine + ATP = L-seryl-tRNA(Ser) + AMP + diphosphate + H(+) [RHEA:12292]
